Organism: Cyanidioschyzon merolae
Source: MapMan bin assignment (Mercator4 X4, Ensembl Plants 39)

Genes assigned to this bin (1):
- CMK245C

MapMan bin: Amino acid metabolism > biosynthesis > glutamate family > histidine > ATP phosphoribosyl transferase
Identifier: 4.1.1.2.2
Parent bin: Amino acid metabolism > biosynthesis > glutamate family > histidine
